Cytoskeleton organisation > microfilament network > actin organisation > regulator protein (WALLIN)
Trifolium pratense, MapMan bin assignment (PLAZA 5.0)

Identifier: 20.2.3.3
Parent bin: Cytoskeleton organisation > microfilament network > actin organisation

Genes assigned to this bin (1):
- TPR.G2142
